Pentose phosphate pathway in Eubacterium maltosivorans
Subsystem of 2041044.6 (emmamglass/ProbioticsAndWomensHealth), a genome-scale metabolic model of Eubacterium maltosivorans. It holds 13 reactions and 36 genes.
The model file names no subsystems; reactions are grouped by the subsystem or pathway that their identifiers have in BiGG, VMH, KEGG or MetaCyc, so a group may be only a fragment of its pathway.
The model names genes by KEGG entries, such as emt:CPZ25_010905. These are probably homologs, not this organism's own genes.

reaction | equation | compartment | EC | gene rule | PMID
Phosphoglucomutase | Ribose 1-phosphate <=> alpha-D-Ribose 5-phosphate | cytosol | 5.4.2.2, 5.4.2.7 | emt:CPZ25_010905 or salx:SALLE_v1c03860 | -
Transketolase | D-Xylulose5-phosphate + alpha-D-Ribose 5-phosphate <=> Glyceraldehyde3-phosphate + Sedoheptulose7-phosphate | cytosol | 2.2.1.1 | apv:Apar_0129 or emt:CPZ25_010080 or rfa:A3L23_04943 or emt:CPZ25_010845 or emt:CPZ25_010840 or emt:CPZ25_010085 | -
2-Deoxy-D-Ribose-5-Phosphate Acetaldehyde-Lyase (D-Glyceraldehyde-3-Phosphate-Forming) | deoxyribose-5-phosphate <=> Acetaldehyde + Glyceraldehyde3-phosphate | cytosol | 4.1.2.4 | emt:CPZ25_013445 or emt:CPZ25_013485 or emt:CPZ25_010045 or emt:CPZ25_010050 or emt:CPZ25_010055 or emt:CPZ25_010040 or emt:CPZ25_002180 or emt:CPZ25_015375 | -
Transaldolase | Sedoheptulose7-phosphate + Glyceraldehyde3-phosphate <=> D-fructose-6-phosphate + D-Erythrose4-phosphate | cytosol | 2.2.1.2 | emt:CPZ25_018615 or vao:FA707_06310 | -
D-Fructose 6-phosphate:D-glyceraldehyde-3-phosphate glycolaldehyde transferase | D-Xylulose5-phosphate + D-Erythrose4-phosphate <=> Glyceraldehyde3-phosphate + 6-O-phosphonato-beta-D-fructofuranose | cytosol | 2.2.1.1 | apv:Apar_0129 or emt:CPZ25_010080 or rfa:A3L23_04943 or emt:CPZ25_010845 or emt:CPZ25_010840 or emt:CPZ25_010085 | -
Ribokinase | ATP + D-Ribose <=> ADP + H+ + ribose-5-phosphate | cytosol | 2.7.1.15 | pam:PANA_0543 or sse:Ssed_1124 or emt:CPZ25_017840 or pao:Pat9b_0005 or vga:BSQ33_03655 | -
5-phosphoribose isomerase | ribose-5-phosphate <=> D-Ribulose5-phosphate | cytosol | 5.3.1.6 | pcay:FRD00_24375 or emt:CPZ25_014535 or emt:CPZ25_010920 | -
Erythrose-4-Phosphate Epimerase | D-Ribulose5-phosphate <=> D-Xylulose5-phosphate | cytosol | 5.1.3.1 | emt:CPZ25_012855 or emt:CPZ25_013290 | -
Phosphogluconate Dehydrogenase (Decarboxylating) | 6-Phospho-D-gluconate + NADP <=> NADPH + CO2 + D-Ribulose5-phosphate | cytosol | 1.1.1.351, 1.1.1.44 | snu:SPNA45_01674 or mkr:MKOR_00050 | -
5-phosphoribose pyrophosphorylase | ATP + ribose-5-phosphate <=> AMP + H+ + PRPP | cytosol | 2.7.6.1 | elm:ELI_3798 | -
Deoxyribokinase | ADP + H+ + deoxyribose-5-phosphate <=> Thyminose + ATP | cytosol | 2.7.1.15 | pam:PANA_0543 or sse:Ssed_1124 or emt:CPZ25_017840 or pao:Pat9b_0005 or vga:BSQ33_03655 | -
glyceraldehyde ferredoxin oxidoreductase | H2O + D-Glyceraldehyde + Oxidizedferredoxin <=> Glycerate + 3 H+ + Reducedferredoxin | cytosol | 1.2.7.5 | emt:CPZ25_007390 or emt:CPZ25_002030 or emt:CPZ25_012120 | -
ATP:(R)-glycerate 2-phosphotransferase | ATP + Glycerate <=> ADP + H+ + 2-Phospho-D-glycerate | cytosol | 2.7.1.-, 2.7.1.165, 2.7.1.31 | emt:CPZ25_003945 or emt:CPZ25_005335 | -

Genes: emt:CPZ25_010905, salx:SALLE_v1c03860, emt:CPZ25_013445, emt:CPZ25_013485, emt:CPZ25_010045, emt:CPZ25_010050, emt:CPZ25_010055, emt:CPZ25_010040, emt:CPZ25_002180, emt:CPZ25_015375, pcay:FRD00_24375, emt:CPZ25_014535, emt:CPZ25_010920, emt:CPZ25_018615, vao:FA707_06310, emt:CPZ25_012855, emt:CPZ25_013290, pam:PANA_0543, sse:Ssed_1124, emt:CPZ25_017840, pao:Pat9b_0005, vga:BSQ33_03655, elm:ELI_3798, emt:CPZ25_007390, emt:CPZ25_002030, emt:CPZ25_012120, emt:CPZ25_003945, emt:CPZ25_005335, apv:Apar_0129, emt:CPZ25_010080, rfa:A3L23_04943, emt:CPZ25_010845, emt:CPZ25_010840, emt:CPZ25_010085, snu:SPNA45_01674, mkr:MKOR_00050